Pathway: Glycerophospholipid metabolism - Solanum verrucosum
KEGG pathway sver00564
Organism: Solanum verrucosum (Eukaryotes > Plants > Eudicots > Nightshade family)
Genes are placed on KEGG's reference pathway by orthology. The organism may not use every step.
Only part of this genome's gene assignments is listed here.
Class: Metabolism > Lipid metabolism

## Phosphatidylethanolamine (PE) biosynthesis, ethanolamine => PE (module M00092, complete in this genome)
1. Ethanolamine => Ethanolamine phosphate. ATP + Ethanolamine <=> ADP + Ethanolamine phosphate (R01468, EC 2.7.1.82). Catalysed by ethanolamine kinase: 125838693; choline/ethanolamine kinase: 125834120.
2. Ethanolamine phosphate => CDP-ethanolamine. Reaction R02038.
3. CDP-ethanolamine => Phosphatidylethanolamine. CDP-ethanolamine + 1,2-Diacyl-sn-glycerol <=> CMP + Phosphatidylethanolamine (R02057, EC 2.7.8.1). Catalysed by ethanolaminephosphotransferase: 125829784.

## Further reactions
- Choline => Choline phosphate. ATP + Choline <=> ADP + Choline phosphate (R01021, EC 2.7.1.32). Catalysed by choline/ethanolamine kinase: 125834120.
- Phosphatidylcholine => Phosphatidate. Phosphatidylcholine + H2O <=> Phosphatidate + Choline (R01310, EC 3.1.4.4). Catalysed by phospholipase D1/2: 125815168, 125820782, 125826503; phospholipase D3/4: 125838666.
- Phosphatidate => 1,2-Diacyl-sn-glycerol. Phosphatidate + H2O <=> 1,2-Diacyl-sn-glycerol + Orthophosphate (R02239, EC 3.1.3.4). Catalysed by phosphatidate phosphatase LPIN: 125806978, 125833343; diacylglycerol diphosphate phosphatase / phosphatidate phosphatase: 125822659.
- Phosphatidylcholine => 1-Acyl-sn-glycero-3-phosphocholine. Phosphatidylcholine + H2O <=> 1-Acyl-sn-glycero-3-phosphocholine + Fatty acid (R01315, EC 3.1.1.4). Catalysed by secretory phospholipase A2: 125808549.
- 1-Acyl-sn-glycero-3-phosphocholine => Phosphatidylcholine. Acyl-CoA + 1-Acyl-sn-glycero-3-phosphocholine <=> CoA + Phosphatidylcholine (R01318, EC 2.3.1.23). Catalysed by lysophosphatidylcholine acyltransferase / lyso-PAF acetyltransferase: 125815454; lysophospholipid acyltransferase: 125834673.
- sn-Glycerol 3-phosphate <=> Glycerone phosphate. sn-Glycerol 3-phosphate + NAD+ <=> Glycerone phosphate + NADH + H+ (R00842, EC 1.1.1.8). Catalysed by glycerol-3-phosphate dehydrogenase (NAD+): 125818618.
- 1-Acyl-sn-glycerol 3-phosphate => Phosphatidate. Phosphatidate + CoA <=> 1-Acyl-sn-glycerol 3-phosphate + Acyl-CoA (R02241, EC 2.3.1.51). Catalysed by lysophospholipid acyltransferase: 125834673.
- sn-Glycerol 3-phosphate <=> Glycerone phosphate. sn-Glycerol 3-phosphate + FAD <=> Glycerone phosphate + FADH2 (R00848, EC 1.1.5.3). Catalysed by glycerol-3-phosphate dehydrogenase: 125837228.
- sn-Glycerol 3-phosphate => 1-Acyl-sn-glycerol 3-phosphate. sn-Glycerol 3-phosphate + Acyl-CoA <=> 1-Acyl-sn-glycerol 3-phosphate + CoA (R00851, EC 2.3.1.15). Catalysed by glycerol-3-phosphate O-acyltransferase: 125827183.
- CDP-glycerol => sn-Glycerol 3-phosphate. CDP-glycerol + H2O <=> CMP + sn-Glycerol 3-phosphate (R00855, EC 3.6.1.16). Catalysed by manganese-dependent ADP-ribose/CDP-alcohol diphosphatase: 125824082.
- Phosphatidylethanolamine => Phosphatidate. Phosphatidylethanolamine + H2O <=> Ethanolamine + Phosphatidate (R02051, EC 3.1.4.4). Catalysed by phospholipase D1/2: 125815168, 125820782, 125826503; phospholipase D3/4: 125838666.
- Phosphatidylethanolamine => 1-Acyl-sn-glycero-3-phosphoethanolamine. Phosphatidylethanolamine + H2O <=> 1-Acyl-sn-glycero-3-phosphoethanolamine + Fatty acid (R02053, EC 3.1.1.4). Catalysed by secretory phospholipase A2: 125808549.
- 1-Acyl-sn-glycero-3-phosphoethanolamine => Phosphatidylethanolamine. Phosphatidylethanolamine + CoA <=> 1-Acyl-sn-glycero-3-phosphoethanolamine + Acyl-CoA (R04480, EC 2.3.1.23). Catalysed by lysophospholipid acyltransferase: 125834673.
- CDP-diacylglycerol => Phosphatidylglycerophosphate. CDP-diacylglycerol + sn-Glycerol 3-phosphate <=> CMP + Phosphatidylglycerophosphate (R01801, EC 2.7.8.5). Catalysed by CDP-diacylglycerol---glycerol-3-phosphate 3-phosphatidyltransferase: 125834220.
- CDP-diacylglycerol + Phosphatidylglycerol => Cardiolipin. Phosphatidylglycerol + CDP-diacylglycerol <=> Cardiolipin + CMP (R02030, EC 2.7.8.41). Catalysed by cardiolipin synthase (CMP-forming): 125821294.
- CDP-diacylglycerol => 1-Phosphatidyl-D-myo-inositol. CDP-diacylglycerol + myo-Inositol <=> CMP + 1-Phosphatidyl-D-myo-inositol (R01802, EC 2.7.8.11). Catalysed by CDP-diacylglycerol--inositol 3-phosphatidyltransferase: 125814681.
- 1-Acylglycerophosphoinositol => 1-Phosphatidyl-D-myo-inositol. Acyl-CoA + 1-Acylglycerophosphoinositol <=> CoA + 1-Phosphatidyl-D-myo-inositol (R09034, EC 2.3.1.-). Catalysed by lysophospholipid acyltransferase: 125834673.
- 1-Acyl-sn-glycero-3-phosphoserine => Phosphatidylserine. Acyl-CoA + 1-Acyl-sn-glycero-3-phosphoserine <=> CoA + Phosphatidylserine (R09035, EC 2.3.1.-). Catalysed by lysophospholipid acyltransferase: 125834673.
- 1-Acyl-sn-glycero-3-phosphoglycerol => Phosphatidylglycerol. Acyl-CoA + 1-Acyl-sn-glycero-3-phosphoglycerol <=> CoA + Phosphatidylglycerol (R09036, EC 2.3.1.-). Catalysed by lysophosphatidylcholine acyltransferase / lyso-PAF acetyltransferase: 125815454; lysophospholipid acyltransferase: 125834673.

## Modules complete in this genome
- Phosphatidylethanolamine (PE) biosynthesis, ethanolamine => PE (M00092)
